MapMan bin: RNA biosynthesis > RNA polymerase II-dependent transcription > transcription co-activation > MEDIATOR complex > head module > component MED17
Species: Glycine max
Database: MapMan bin assignment (MapMan store resource 533)
Identifier: 15.3.4.4.1.4
Parent bin: RNA biosynthesis > RNA polymerase II-dependent transcription > transcription co-activation > MEDIATOR complex > head module

Genes assigned to this bin (3):
- glyma.14g007400
- LOC100778422 (mediator of RNA polymerase II transcription subunit 17)
- LOC100810597 (mediator of RNA polymerase II transcription subunit 17)
